# Protein modification > phosphorylation > TKL protein kinase superfamily > protein kinase (LRK10-1-like)

Organism: Setaria viridis
Source: MapMan bin assignment (PLAZA 5.0)

Genes assigned to this bin (5):
- LOC117839384 (LEAF RUST 10 DISEASE-RESISTANCE LOCUS RECEPTOR-LIKE PROTEIN KINASE-like 1.5)
- LOC117847425 (LEAF RUST 10 DISEASE-RESISTANCE LOCUS RECEPTOR-LIKE PROTEIN KINASE-like 1.2)
- LOC117854989 (LEAF RUST 10 DISEASE-RESISTANCE LOCUS RECEPTOR-LIKE PROTEIN KINASE-like 1.2)
- LOC117857131 (LEAF RUST 10 DISEASE-RESISTANCE LOCUS RECEPTOR-LIKE PROTEIN KINASE-like 1.2)
- LOC117857319 (LEAF RUST 10 DISEASE-RESISTANCE LOCUS RECEPTOR-LIKE PROTEIN KINASE-like 1.2)

Identifier: 18.4.1.20
Parent bin: Protein modification > phosphorylation > TKL protein kinase superfamily
